One subsystem of AGORA2 Enorma timonensis GD5, a genome-scale metabolic model of Enorma timonensis GD5, version 2.01: 14 reactions and 22 genes.

reaction | equation | compartment | EC | gene rule | PMID
5-deoxyadenosine nuclosidase | 5-Deoxyadenosine + Water => 5-deoxyribose + Adenine | cytosol | - | - | -
acetylornithine transaminase | N(2)-acetyl-L-ornithine + 2-Oxoglutarate <=> 2-acetamido-5-oxopentanoate + L-glutamate | cytosol | 2.6.1.11 | BN423_RS04770 | -
glutamate 5-kinase | ATP + L-glutamate => ADP + L-Glutamate 5-phosphate | cytosol | 2.7.2.11 | BN423_RS00545 | -
Glutamate-5-semialdehyde dehydrogenase, reversible | L-Glutamate 5-phosphate + proton + Nicotinamide adenine dinucleotide phosphate - reduced <=> L-Glutamate 5-semialdehyde + Nicotinamide adenine dinucleotide phosphate + hydrogenphosphate | cytosol | 1.2.1.41 | BN423_RS00550 | -
ornithine transacetylase | N(2)-acetyl-L-ornithine + L-glutamate <=> N-acetyl-L-glutamate(2-) + Ornithine | cytosol | 2.3.1.35 | BN423_RS04780 | -
acetylglutamate kinase | N-acetyl-L-glutamate(2-) + ATP => N-acetyl-L-gamma-glutamyl phosphate(3-) + ADP | cytosol | 2.7.2.8 | BN423_RS04775 | -
ornithine cyclodeaminase | Ornithine => Ammonium + L-proline | cytosol | 4.3.1.12 | BN423_RS05600 | -
L-ProlineNADP+ 5-oxidoreductase | Nicotinamide adenine dinucleotide phosphate + L-proline <=> 1-Pyrroline-5-carboxylate + 2 proton + Nicotinamide adenine dinucleotide phosphate - reduced | cytosol | 1.5.1.2 | BN423_RS05670 | -
L-ProlineNAD+ 5-Oxidoreductase | Nicotinamide adenine dinucleotide + L-proline => 1-Pyrroline-5-carboxylate + 2 proton + Nicotinamide adenine dinucleotide - reduced | cytosol | 1.5.1.2, 1.5.99.8 | BN423_RS05670 | -
Arginine deiminase | L-arginine + Water => L-citrulline + Ammonium | cytosol | 3.5.3.6 | BN423_RS09460 or BN423_RS03965 or BN423_RS00720 or BN423_RS09480 or BN423_RS09485 | -
Carbamate kinase | ATP + Carbon dioxide + Ammonium <=> ADP + Carbamoyl phosphate + 2 proton | cytosol | 2.7.2.2 | BN423_RS06320 or BN423_RS06325 | -
L-Erythro-4-Hydroxyglutamate:2-Oxoglutarate Aminotransferase | 2-Oxoglutarate + erythro-4-hydroxy-L-glutamate(1-) => 4-hydroxy-2-oxoglutarate(2-) + L-glutamate | cytosol | 2.6.1.1 | BN423_RS03070 or BN423_RS10360 or BN423_RS05595 or BN423_RS04270 or BN423_RS07465 or BN423_RS05710 | -
2-dehydro-3-deoxy-phosphogluconate aldolase | 4-hydroxy-2-oxoglutarate(2-) <=> glyoxylate + Pyruvate | cytosol | 4.1.2.14 | BN423_RS05305 and BN423_RS05305 | -
methylthioadenosine nucleosidase | 5-Methylthioadenosine + Water => 5-Methylthio-D-ribose + Adenine | cytosol | 3.2.2.16 | BN423_RS05865 and BN423_RS05865 | -

Subsystem: Arginine and proline metabolism